A KEGG organism pathway
Organism: Glutamicibacter arilaitensis (Prokaryotes > Bacteria > Actinomycetota > Glutamicibacter)
Derived from the reference map by orthology, which does not show that the pathway is active here.

[Reaction sequence 1 (genes listed for only part of it)]
1. L-Glutamate => L-Glutamyl-tRNA(Glu). tRNA(Glu) + L-Glutamate + ATP <=> L-Glutamyl-tRNA(Glu) + Diphosphate + AMP (R05578, EC 6.1.1.17). Catalysed by glutamyl-tRNA synthetase: AARI_03190, gltX (AARI_14300).
2. L-Glutamyl-tRNA(Glu) => (S)-4-Amino-5-oxopentanoate. L-Glutamyl-tRNA(Glu) + NADPH + H+ <=> (S)-4-Amino-5-oxopentanoate + tRNA(Glu) + NADP+ (R04109, EC 1.2.1.70). Catalysed by glutamyl-tRNA reductase: hemA (AARI_21510).
3. (S)-4-Amino-5-oxopentanoate => 5-Aminolevulinate. 5-Aminolevulinate <=> (S)-4-Amino-5-oxopentanoate (R02272, EC 5.4.3.8). Catalysed by glutamate-1-semialdehyde 2,1-aminomutase: hemL (AARI_21430).
4. 5-Aminolevulinate => Porphobilinogen. 2 5-Aminolevulinate <=> Porphobilinogen + 2 H2O (R00036, EC 4.2.1.24). Catalysed by porphobilinogen synthase: hemB (AARI_21440).
5. Porphobilinogen => Hydroxymethylbilane. 4 Porphobilinogen + H2O <=> Hydroxymethylbilane + 4 Ammonia (R00084, EC 2.5.1.61). Catalysed by hydroxymethylbilane synthase: hemC (AARI_21460).
6. Hydroxymethylbilane => Uroporphyrinogen III. Hydroxymethylbilane <=> Uroporphyrinogen III + H2O (R03165, EC 4.2.1.75). Catalysed by uroporphyrinogen-III synthase: hemD (AARI_21450), hemD (AARI_27370).
7. Uroporphyrinogen III => Coproporphyrinogen III. Uroporphyrinogen III <=> Coproporphyrinogen III + 4 CO2 (R03197, EC 4.1.1.37). Catalysed by uroporphyrinogen decarboxylase: hemE (AARI_21500).
8. Coproporphyrinogen III => Protoporphyrinogen IX. Reaction R03220 or R06895. No gene is listed for this step.
9. Protoporphyrinogen IX => Protoporphyrin. Protoporphyrinogen IX + 3 Oxygen <=> Protoporphyrin + 3 Hydrogen peroxide (R03222, EC 1.3.3.4). Catalysed by protoporphyrinogen/coproporphyrinogen III oxidase: hemG (AARI_21490).
10. Protoporphyrin => Heme. Protoporphyrin + Fe2+ <=> Heme + 2 H+ (R00310, EC 4.98.1.1). Catalysed by protoporphyrin/coproporphyrin ferrochelatase: hemH (AARI_03040), hemH (AARI_21470).

[Reaction sequence 2 (genes listed for only part of it)]
1. L-Glutamyl-tRNA(Glu) => (S)-4-Amino-5-oxopentanoate. Reaction R04109 (hemA), as in step 2 of reaction sequence 1.
2. (S)-4-Amino-5-oxopentanoate => 5-Aminolevulinate. Reaction R02272 (hemL), as in step 3 of reaction sequence 1.
3. 5-Aminolevulinate => Porphobilinogen. Reaction R00036 (hemB), as in step 4 of reaction sequence 1.
4. Porphobilinogen => Hydroxymethylbilane. Reaction R00084 (hemC), as in step 5 of reaction sequence 1.
5. Hydroxymethylbilane => Uroporphyrinogen III. Reaction R03165 (hemD), as in step 6 of reaction sequence 1.
6. Uroporphyrinogen III => Coproporphyrinogen III. Reaction R03197 (hemE), as in step 7 of reaction sequence 1.
7. Coproporphyrinogen III => Coproporphyrin III. Coproporphyrinogen III + 3 Oxygen <=> Coproporphyrin III + 3 Hydrogen peroxide (R04178, EC 1.3.3.15). Catalysed by protoporphyrinogen/coproporphyrinogen III oxidase: hemG.
8. Coproporphyrin III => Fe-coproporphyrin III. Fe-coproporphyrin III + 2 H+ <=> Coproporphyrin III + Fe2+ (R11329, EC 4.99.1.9). Catalysed by protoporphyrin/coproporphyrin ferrochelatase: hemH.
9. Fe-coproporphyrin III => Heme. Reaction R11522. No gene is listed for this step.

[Further reactions]
  Uroporphyrinogen III => Precorrin 2. 2 S-Adenosyl-L-methionine + Uroporphyrinogen III <=> 2 S-Adenosyl-L-homocysteine + Precorrin 2 (R03194, EC 2.1.1.107). Catalysed by uroporphyrin-III C-methyltransferase: cobA (AARI_18360), cobA (AARI_27360).
  Uroporphyrinogen I => Coproporphyrinogen I. Uroporphyrinogen I <=> Coproporphyrinogen I + 4 CO2 (R04972, EC 4.1.1.37). Catalysed by uroporphyrinogen decarboxylase: hemE.
  Heme => Heme O. Heme + H2O + trans,trans-Farnesyl diphosphate <=> Heme O + Diphosphate (R07411, EC 2.5.1.141). Catalysed by heme o synthase: cyoE (AARI_18860).
  Heme O => Heme A. Heme O + H2O + 2 Acceptor <=> Heme A + 2 Reduced acceptor (R07412, EC 1.17.99.9). Catalysed by heme a synthase: AARI_07750, AARI_18830.

[Compounds on the reference map, across all species]
L-Glutamate; Heme; Glycine; L-Threonine; Cobamide coenzyme; 5-Aminolevulinate; Bilirubin; Biliverdin; Cytochrome c; Cob(II)alamin; Siroheme; Cob(I)alamin; Porphobilinogen; Aquacob(III)alamin; Hydroxymethylbilane; Uroporphyrinogen III; Protoporphyrinogen IX; Hemoglobin; Chlorophyllide; Protoporphyrin; Precorrin 2; Uroporphyrin III; 4,5-Dioxopentanoate; Cyanocobalamin; Protochlorophyllide; L-Glutamyl-tRNA(Glu); Transferrin[Fe(II)]2; Dimethylbenzimidazole; Transferrin[Fe(III)]2; (R)-1-Aminopropan-2-ol; Coproporphyrinogen III; Aminoimidazole ribotide; Magnesium protoporphyrin; (S)-4-Amino-5-oxopentanoate; D-1-Aminopropan-2-ol O-phosphate; Magnesium protoporphyrin monomethyl ester; N1-(5-Phospho-alpha-D-ribosyl)-5,6-dimethylbenzimidazole; Chlorophyll a; Chlorophyll b; Uroporphyrinogen I; Uroporphyrin I; Coproporphyrinogen I; Coproporphyrin I; Coproporphyrin III; Precorrin 3A; Cobyrinate; Cobinamide; alpha-Ribazole; Coenzyme F430; Sirohydrochlorin; Apoferritin; Apotransferrin; Oxyhemoglobin; Myoglobin; Cytochrome a; Catalase; Peroxidase; (3Z)-Phycocyanobilin; Bilirubin beta-diglucuronide; L-Urobilinogen; I-Urobilinogen; D-Urobilinogen; L-Urobilin; Urobilin; D-Urobilin; Pheophytin a; Bacteriopheophytin; (3Z)-Phycoerythrobilin; (3Z)-Phytochromobilin; Precorrin 6Y; Precorrin 6X; Hydrogenobyrinate; Precorrin 3B; Precorrin 4; Precorrin 8X; Precorrin 5; Hydrogenobyrinate a,c diamide; Cob(II)yrinate a,c diamide; Cob(I)yrinate a,c diamide; Adenosyl cobyrinate a,c diamide; Adenosyl cobyrinate hexaamide; Adenosyl cobinamide; Adenosyl cobinamide phosphate; Adenosine-GDP-cobinamide; Bacteriochlorophyll a; Bacteriochlorophyll b; Cobalt-sirohydrochlorin; Cobalt-precorrin 4; Cobalt-precorrin 6; Cobalt-dihydro-precorrin 6; Cobalt-precorrin 8; 15,16-Dihydrobiliverdin; 13(1)-Hydroxy-magnesium-protoporphyrin IX 13-monomethyl ester; 13(1)-Oxo-magnesium-protoporphyrin IX 13-monomethyl ester; Divinylprotochlorophyllide; Divinyl chlorophyllide a; Divinylchlorophyll a; Zn-Bacteriochlorophyll a; L-Threonine O-3-phosphate; Fe2+; Fe3+; Heme A; Heme O; Cobalt-precorrin 5A; Cobalt-precorrin 5B; Cobalt-precorrin 7; 7(1)-Hydroxychlorophyllide a; Chlorophyllide b; Cobalt-factor III; Pheophorbide a; Red chlorophyll catabolite; Pyropheophorbide a; Primary fluorescent chlorophyll catabolite; 7(1)-Hydroxychlorophyll a; 3-Vinylbacteriochlorophyllide a; 3-Hydroxyethylbacteriochlorophyllide a; 3-Hydroxyethylchlorophyllide a; Bacteriochlorophyllide a; Bacteriochlorophyllide b; 8-Ethyl-12-methyl-3-vinylbacteriochlorophyllide d; Bacteriochlorophyllide d; Bacteriochlorophyllide c; Bacteriochlorophyll d; Bacteriochlorophyll c; Ferritin; 5-Oxo-delta-bilirubin; Geranylgeranyl bacteriochlorophyllide a; Fe-coproporphyrin III; 8,12-Diethyl-3-vinylbacteriochlorophyllide d; 12-Ethyl-8-propyl-3-vinylbacteriochlorophyllide d; 12-Ethyl-8-isobutyl-3-vinylbacteriochlorophyllide d; 8-Ethyl-12-methylbacteriochlorophyllide d; 8,12-Diethylbacteriochlorophyllide d; 12-Ethyl-8-propylbacteriochlorophyllide d; 12-Ethyl-8-isobutylbacteriochlorophyllide d; Geranylgeranyl bacteriochlorophyllide b; Nickel-sirohydrochlorin; Nickel-sirohydrochlorin a,c-diamide; 15,17(3)-Seco-F430-17(3)-acid; Bacteriochlorophyllide e; Biliverdin-IX-delta; Biliverdin-IX-beta; 5-Hydroxybenzimidazole; 12,18-Didecarboxysiroheme; Dihydro-heme d1; Heme d1; 5-Methoxybenzimidazole; 5-Methoxy-6-methylbenzimidazole

Name of this pathway: Porphyrin metabolism - Glutamicibacter arilaitensis
KEGG pathway aai00860
Class: Metabolism > Metabolism of cofactors and vitamins

Porphyrins are a group of chemical compounds with the backbone ring structure consisting of four linked pyrrole units. Metal complexes of porphyrins, as well as those of corrinoids with the one-carbon shorter ring structure, play important biological roles. They include iron-containing heme, magnesium-containing chlorophyll, nickel-containing coenzyme F430 and cobalt-containing cobamide (such as vitamin B12 coenzyme) as shown in this map.

[Related pathways]
  Purine metabolism; Alanine, aspartate and glutamate metabolism; Glycine, serine and threonine metabolism; Riboflavin metabolism
